A KEGG organism pathway
Organism: Oryctolagus cuniculus (rabbit) (Eukaryotes > Animals > Mammals > Lagomorpha)
Genes are placed on KEGG's reference pathway by orthology. The organism may not use every step.

[Reactions]
Thiamin monophosphate => Thiamine. Thiamin monophosphate + H2O <=> Thiamine + Orthophosphate (R02135, EC 3.1.3.1, 3.1.3.2). Catalysed by alkaline phosphatase: 100347353, ALPI (100352107), ALPL (100341109); low molecular weight phosphotyrosine protein phosphatase: 100356234, ACP1 (100354330).
Thiamine => Thiamin diphosphate. ATP + Thiamine <=> AMP + Thiamin diphosphate (R00619, EC 2.7.6.2). Catalysed by thiamine pyrophosphokinase: TPK1 (100355785).
Thiamin diphosphate => Thiamin monophosphate. Thiamin diphosphate + H2O <=> Thiamin monophosphate + Orthophosphate (R00615, EC 3.6.1.15). Catalysed by nucleoside-triphosphatase: NTPCR (100348163).
Thiamin triphosphate => Thiamin diphosphate. Thiamin triphosphate + H2O <=> Thiamin diphosphate + Orthophosphate (R00618, EC 3.6.1.28). Catalysed by thiamine-triphosphatase: THTPA (100346906).
Thiamin diphosphate => Thiamin triphosphate. Thiamin diphosphate + ADP <=> Thiamin triphosphate + AMP (R11319, EC 2.7.4.3). Catalysed by adenylate kinase: AK2 (100352295), AK8 (100338188), AK7 (100340105), AK1 (100354649), AK4 (100355805), AK5 (100343821), 100356524.
[Enzyme]-cysteine + L-Cysteine => [Enzyme]-S-sulfanylcysteine. [Enzyme]-cysteine + L-Cysteine <=> [Enzyme]-S-sulfanylcysteine + L-Alanine (R07460, EC 2.8.1.7). Catalysed by cysteine desulfurase: NFS1 (100328709).

[Compounds on the reference map, across all species]
NAD+; Pyridoxal phosphate; Pyruvate; Glycine; Thiamin diphosphate; L-Tyrosine; L-Cysteine; D-Glyceraldehyde 3-phosphate; Thiamine; Thiamin monophosphate; 4-Amino-5-hydroxymethyl-2-methylpyrimidine; Thiamine acetic acid; Thiamin triphosphate; Aminoimidazole ribotide; 5-(2-Hydroxyethyl)-4-methylthiazole; 4-Methyl-5-(2-phosphooxyethyl)thiazole; 4-Amino-2-methyl-5-(phosphooxymethyl)pyrimidine; 4-Amino-5-hydroxymethyl-2-methylpyrimidine diphosphate; Thiamine aldehyde; 1-Deoxy-D-xylulose 5-phosphate; Iminoglycine; Sulfur-carrier protein; [Enzyme]-cysteine; [Enzyme]-S-sulfanylcysteine; Adenylyl-[sulfur-carrier protein]; Thiocarboxy-[sulfur-carrier protein]; N-Formyl-4-amino-5-aminomethyl-2-methylpyrimidine; 2-[(2R,5Z)-2-Carboxy-4-methylthiazol-5(2H)-ylidene]ethyl phosphate; 2-(2-Carboxy-4-methylthiazol-5-yl)ethyl phosphate; 4-Amino-5-aminomethyl-2-methylpyrimidine; ADP-5-ethyl-4-methylthiazole-2-carboxylate

The pathway described above: Thiamine metabolism - Oryctolagus cuniculus (rabbit)
KEGG pathway ocu00730
Class: Metabolism > Metabolism of cofactors and vitamins

[Related pathways]
Glycolysis / Gluconeogenesis; Purine metabolism; Glycine, serine and threonine metabolism; Cysteine and methionine metabolism; Phenylalanine, tyrosine and tryptophan biosynthesis; Vitamin B6 metabolism

[References]
Kawasaki Y et al. Biosynthesis of hydroxymethylpyrimidine pyrophosphate in Saccharomyces cerevisiae. Curr Genet 47:156-62 (2005) doi:10.1007/s00294-004-0557-x
Park JH et al. Biosynthesis of the thiazole moiety of thiamin pyrophosphate (vitamin B1). Biochemistry 42:12430-8 (2003) doi:10.1021/bi034902z
Begley TP et al. Thiamin biosynthesis: still yielding fascinating biological chemistry. Biochem Soc Trans 40:555-60 (2012) doi:10.1042/BST20120084
Wightman R and Meacock PA. The THI5 gene family of Saccharomyces cerevisiae: distribution of homologues among the hemiascomycetes and functional redundancy in the aerobic biosynthesis of thiamin from pyridoxine. Microbiology 149:1447-60 (2003) doi:10.1099/mic.0.26194-0
Chatterjee A et al. Saccharomyces cerevisiae THI4p is a suicide thiamine thiazole synthase. Nature 478:542-6 (2011) doi:10.1038/nature10503
Jurgenson CT et al. The structural and biochemical foundations of thiamin biosynthesis. Annu Rev Biochem 78:569-603 (2009) doi:10.1146/annurev.biochem.78.072407.102340
